Pathway: Novobiocin biosynthesis - Ketogulonicigenium robustum
KEGG pathway kro00401
Organism: Ketogulonicigenium robustum (Prokaryotes > Bacteria > Alphaproteobacteria > Ketogulonicigenium)
Projected from a reference pathway through KEGG orthologs, so not all of it need apply to this organism.
Class: Metabolism > Biosynthesis of other secondary metabolites

Reactions:
- L-Tyrosine <=> 3-(4-Hydroxyphenyl)pyruvate. L-Tyrosine + 2-Oxoglutarate <=> 3-(4-Hydroxyphenyl)pyruvate + L-Glutamate (R00734, EC 2.6.1.1, 2.6.1.9). Catalysed by aspartate aminotransferase: aspB (BVG79_00956), patA (BVG79_p1000111); aspartate aminotransferase: tyrB (BVG79_00328); histidinol-phosphate aminotransferase: hisC (BVG79_00702), hisC (BVG79_01810).
- Prephenate => 3-(4-Hydroxyphenyl)pyruvate. Prephenate + NAD+ <=> 3-(4-Hydroxyphenyl)pyruvate + CO2 + NADH + H+ (R01728, EC 1.3.1.12). Catalysed by cyclohexadieny/prephenate dehydrogenase: tyrC (BVG79_00703).
